RNA biosynthesis > transcriptional regulation > NIN-like  transcription factor superfamily
Ananas comosus, MapMan bin assignment (PLAZA 5.0)

Identifier: 15.5.6
Parent bin: RNA biosynthesis > transcriptional regulation
Child terms with annotated genes: RNA biosynthesis > transcriptional regulation > NIN-like  transcription factor superfamily > transcription factor (RKD) (7); RNA biosynthesis > transcriptional regulation > NIN-like  transcription factor superfamily > transcription factor (NLP) (8)

RNA biosynthesis > transcriptional regulation > NIN-like  transcription factor superfamily > transcription factor (RKD) (7):
Aco002883, Aco022782, LOC109722136, LOC109723387, Aco003467, Aco014792, Aco011945

RNA biosynthesis > transcriptional regulation > NIN-like  transcription factor superfamily > transcription factor (NLP) (8):
Aco003445, Aco004459, Aco005792, LOC109707682, LOC109713331, LOC109714146, LOC109721658, LOC109723612
